DNA replication - Thermocrinis ruber
KEGG pathway trd03030
Organism: Thermocrinis ruber (Prokaryotes > Bacteria > Aquificota > Thermocrinis)
The steps and any description are KEGG's general ones. This genome's genes are matched to them by orthology.
Class: Genetic Information Processing > Replication and repair

[Genes]
THERU_05510: exonuclease [K02342; EC 2.7.7.7]
THERU_00605: DNA polymerase III subunit alpha [K02337; EC 2.7.7.7]
THERU_07545: DNA polymerase III subunit gamma/tau [K02343; EC 2.7.7.7]
THERU_07505: DNA polymerase III subunit delta' [K02341; EC 2.7.7.7]
THERU_04085: DNA polymerase III subunit delta [K02340; EC 2.7.7.7]
THERU_07095: DNA polymerase III subunit beta [K02338; EC 2.7.7.7]
THERU_01865: replicative DNA helicase [K02314; EC 5.6.2.3]
THERU_07610: DNA primase [K02316; EC 2.7.7.101]
THERU_07875: single-stranded DNA-binding protein [K03111]
THERU_06570: ribonuclease HII [K03470; EC 3.1.26.4]
THERU_00695: ribonuclease HIII [K03471; EC 3.1.26.4]
